Starch and sucrose metabolism - Microbacterium albipurpureum
KEGG pathway malp00500
Organism: Microbacterium albipurpureum (Prokaryotes > Bacteria > Actinomycetota > Microbacterium)
The steps and any description are KEGG's general ones. This genome's genes are matched to them by orthology.
Class: Metabolism > Carbohydrate metabolism

[Trehalose biosynthesis, D-glucose-1P => trehalose (module M00565, partly present)]
(1) D-Glucose 1-phosphate => ADP-glucose. Reaction R00948. No gene is listed for this step.
(2) ADP-glucose => Amylose. Reaction R02421. No gene is listed for this step.
(3) Amylose <=> Starch (R02110, EC 2.4.1.18). Catalysed by 1,4-alpha-glucan branching enzyme: glgB (QSU92_00500).
(4) Starch => Maltodextrin. Starch + n H2O <=> (n+1) Maltodextrin (R11261, EC 3.2.1.68). Catalysed by isoamylase: glgX (QSU92_00490), glgX (QSU92_00630).
(5) Maltodextrin <=> 1-alpha-D-[(1->4)-alpha-D-Glucosyl](n-1)-alpha-D-glucopyranoside (R01824, EC 5.4.99.15). Catalysed by (1->4)-alpha-D-glucan 1-alpha-D-glucosylmutase: treY (QSU92_00625).
(6) 1-alpha-D-[(1->4)-alpha-D-Glucosyl](n-1)-alpha-D-glucopyranoside => alpha,alpha-Trehalose. 1-alpha-D-[(1->4)-alpha-D-Glucosyl](n-1)-alpha-D-glucopyranoside + H2O <=> alpha,alpha-Trehalose + Maltodextrin (R11256, EC 3.2.1.141). Catalysed by maltooligosyltrehalose trehalohydrolase: treZ (QSU92_00620).

[Glycogen degradation, glycogen => glucose-6P (module M00855, partly present)]
(1) Starch => D-Glucose 1-phosphate. Starch + Orthophosphate <=> Amylose + D-Glucose 1-phosphate (R02111, EC 2.4.1.1). Catalysed by glycogen phosphorylase: glgP (QSU92_15720).
(2) D-Glucose 1-phosphate <=> D-Glucose 6-phosphate (R08639, EC 5.4.2.2). Catalysed by phosphoglucomutase: pgm (QSU92_05705).

[Further reactions]
D-Glucose 1-phosphate => UDP-glucose. UTP + D-Glucose 1-phosphate <=> Diphosphate + UDP-glucose (R00289, EC 2.7.7.9). Catalysed by UTP--glucose-1-phosphate uridylyltransferase: QSU92_02585.
D-Glucose => D-Glucose 6-phosphate. ATP + D-Glucose <=> ADP + D-Glucose 6-phosphate (R00299, EC 2.7.1.2). Catalysed by glucokinase: QSU92_06835, QSU92_13740, QSU92_15795.
alpha,alpha-Trehalose => D-Glucose + beta-D-Glucose 1-phosphate. alpha,alpha-Trehalose + Orthophosphate <=> D-Glucose + beta-D-Glucose 1-phosphate (R02727, EC 2.4.1.64). Catalysed by alpha,alpha-trehalose phosphorylase: QSU92_03315.
UDP-glucose + D-Glucose 6-phosphate => alpha,alpha'-Trehalose 6-phosphate. UDP-glucose + alpha-D-Glucose 6-phosphate <=> UDP + alpha,alpha'-Trehalose 6-phosphate (R02737, EC 2.4.1.15). Catalysed by trehalose 6-phosphate synthase: QSU92_00920.
alpha,alpha'-Trehalose 6-phosphate => alpha,alpha-Trehalose. alpha,alpha'-Trehalose 6-phosphate + H2O <=> alpha,alpha-Trehalose + Orthophosphate (R02778, EC 3.1.3.12). Catalysed by trehalose 6-phosphate phosphatase: otsB (QSU92_00915).
D-Glucose 1-phosphate + ADP-glucose => alpha-Maltose 1-phosphate. ADP-glucose + D-Glucose 1-phosphate <=> ADP + alpha-Maltose 1-phosphate (R11530, EC 2.4.1.342). Catalysed by alpha-maltose-1-phosphate synthase: glgA (QSU92_16370).
alpha-Maltose 1-phosphate => Amylose. alpha-Maltose 1-phosphate + Amylose(n) <=> Orthophosphate + Amylose(n+2) (R09994, EC 2.4.99.16). Catalysed by starch synthase (maltosyl-transferring): QSU92_00495.
Cellobiose => D-Glucose. Cellobiose + H2O <=> 2 D-Glucose (R00306, EC 3.2.1.21). Catalysed by beta-glucosidase: QSU92_07225; beta-glucosidase: QSU92_04755, QSU92_08440.
Cellobiose => 6-Phospho-beta-D-glucosyl-(1,4)-D-glucose. Protein N(pi)-phospho-L-histidine + Cellobiose <=> Protein histidine + 6-Phospho-beta-D-glucosyl-(1,4)-D-glucose (R11172, EC 2.7.1.205). Catalysed by cellobiose PTS system EIIB component: QSU92_14045.
Cellulose => Cellodextrin. Cellulose + H2O <=> Cellulose + Cellodextrin (R11307, EC 3.2.1.4). Catalysed by endoglucanase: QSU92_11630.
Cellodextrin => Cellobiose + D-Glucose. Cellodextrin + (n-2) H2O <=> (n-2) D-Glucose + Cellobiose (R02887, EC 3.2.1.21). Catalysed by beta-glucosidase: QSU92_07225; beta-glucosidase: QSU92_04755, QSU92_08440.
Cellodextrin <=> Cellobiose (R11308, EC 3.2.1.4). Catalysed by endoglucanase: QSU92_11630.
Maltose => D-Glucose. Maltose + H2O <=> 2 D-Glucose (R00028, EC 3.2.1.20). Catalysed by alpha-glucosidase: QSU92_01025, QSU92_08760.
Maltose => alpha-Maltose 1-phosphate. ATP + Maltose <=> ADP + alpha-Maltose 1-phosphate (R09945, EC 2.7.1.175). Catalysed by maltokinase: QSU92_07030.
Sucrose => D-Glucose + D-Fructose. Sucrose + H2O <=> D-Fructose + D-Glucose (R00801, EC 3.2.1.20). Catalysed by alpha-glucosidase: QSU92_01025, QSU92_08760.
D-Fructose => D-Fructose 6-phosphate. ATP + D-Fructose <=> ADP + D-Fructose 6-phosphate (R00760, EC 2.7.1.4). Catalysed by fructokinase: QSU92_04275.
Sucrose => D-Fructose + Amylose. Sucrose + Amylose <=> D-Fructose + Amylose (R01823, EC 2.4.1.4). Catalysed by amylosucrase: QSU92_17210.
beta-D-Glucoside => D-Glucose. beta-D-Glucoside + H2O <=> D-Glucose + ROH (R03527, EC 3.2.1.21). Catalysed by beta-glucosidase: QSU92_07225; beta-glucosidase: QSU92_04755, QSU92_08440.
